# Ubiquinone and other terpenoid-quinone biosynthesis - Staphylococcus hominis
KEGG pathway shom00130
Organism: Staphylococcus hominis (Prokaryotes > Bacteria > Bacilli > Staphylococcus)
Projected from a reference pathway through KEGG orthologs, so not all of it need apply to this organism.
Class: Metabolism > Metabolism of cofactors and vitamins

[Menaquinone biosynthesis, chorismate (+ polyprenyl-PP) => menaquinol (module M00116, complete in this genome)]
1) Chorismate <=> Isochorismate (R01717, EC 5.4.4.2). Catalysed by menaquinone-specific isochorismate synthase: EGX58_01465.
2) Isochorismate => 2-Succinyl-5-enolpyruvyl-6-hydroxy-3-cyclohexene-1-carboxylate. Isochorismate + 2-Oxoglutarate <=> 2-Succinyl-5-enolpyruvyl-6-hydroxy-3-cyclohexene-1-carboxylate + CO2 (R08165, EC 2.2.1.9). Catalysed by 2-succinyl-5-enolpyruvyl-6-hydroxy-3-cyclohexene-1-carboxylate synthase: menD (EGX58_01460).
3) 2-Succinyl-5-enolpyruvyl-6-hydroxy-3-cyclohexene-1-carboxylate => (1R,6R)-6-Hydroxy-2-succinylcyclohexa-2,4-diene-1-carboxylate. 2-Succinyl-5-enolpyruvyl-6-hydroxy-3-cyclohexene-1-carboxylate <=> (1R,6R)-6-Hydroxy-2-succinylcyclohexa-2,4-diene-1-carboxylate + Pyruvate (R08166, EC 4.2.99.20). Catalysed by 2-succinyl-6-hydroxy-2,4-cyclohexadiene-1-carboxylate synthase: menH (EGX58_01455).
4) (1R,6R)-6-Hydroxy-2-succinylcyclohexa-2,4-diene-1-carboxylate => 2-Succinylbenzoate. 2-Succinylbenzoate + H2O <=> (1R,6R)-6-Hydroxy-2-succinylcyclohexa-2,4-diene-1-carboxylate (R04031, EC 4.2.1.113). Catalysed by o-succinylbenzoate synthase: menC (EGX58_09170).
5) 2-Succinylbenzoate => 2-Succinylbenzoyl-CoA. ATP + 2-Succinylbenzoate + CoA <=> AMP + Diphosphate + 2-Succinylbenzoyl-CoA (R04030, EC 6.2.1.26). Catalysed by o-succinylbenzoate---CoA ligase: menE (EGX58_09165).
6) 2-Succinylbenzoyl-CoA <=> 1,4-Dihydroxy-2-naphthoyl-CoA. 2-Succinylbenzoyl-CoA <=> 1,4-Dihydroxy-2-naphthoyl-CoA + H2O (R07263, EC 4.1.3.36). Catalysed by naphthoate synthase: menB (EGX58_01450).
7) 1,4-Dihydroxy-2-naphthoyl-CoA => 1,4-Dihydroxy-2-naphthoate. 1,4-Dihydroxy-2-naphthoyl-CoA + H2O <=> 1,4-Dihydroxy-2-naphthoate + CoA (R07262, EC 3.1.2.28). Catalysed by 1,4-dihydroxy-2-naphthoyl-CoA hydrolase: EGX58_02100.
8) 1,4-Dihydroxy-2-naphthoate + all-trans-Polyprenyl diphosphate => Demethylmenaquinol. all-trans-Polyprenyl diphosphate + 1,4-Dihydroxy-2-naphthoate <=> Demethylmenaquinol + Diphosphate + CO2 (R10757, EC 2.5.1.74). Catalysed by 1,4-dihydroxy-2-naphthoate polyprenyltransferase: EGX58_01470.
9) Demethylmenaquinol => Menaquinol. Demethylmenaquinol + S-Adenosyl-L-methionine <=> Menaquinol + S-Adenosyl-L-homocysteine (R09736, EC 2.1.1.163). Catalysed by demethylmenaquinone methyltransferase / 2-methoxy-6-polyprenyl-1,4-benzoquinol methylase: EGX58_10590.

[Further reactions]
2-Methoxy-6-all-trans-polyprenyl-1,4-benzoquinol => 5-Methoxy-2-methyl-3-(all-trans-polyprenyl)benzene-1,4-diol. S-Adenosyl-L-methionine + 2-Methoxy-6-all-trans-polyprenyl-1,4-benzoquinol <=> S-Adenosyl-L-homocysteine + 5-Methoxy-2-methyl-3-(all-trans-polyprenyl)benzene-1,4-diol (R09737, EC 2.1.1.201). Catalysed by demethylmenaquinone methyltransferase / 2-methoxy-6-polyprenyl-1,4-benzoquinol methylase: EGX58_10590.
2-Polyprenyl-6-methoxy-1,4-benzoquinone + S-Adenosyl-L-methionine <=> 2-Polyprenyl-3-methyl-6-methoxy-1,4-benzoquinone + S-Adenosyl-L-homocysteine (R08774). Catalysed by demethylmenaquinone methyltransferase / 2-methoxy-6-polyprenyl-1,4-benzoquinol methylase: EGX58_10590.

[Modules complete in this genome]
Menaquinone biosynthesis, chorismate (+ polyprenyl-PP) => menaquinol (M00116)
